Organism: Rattus norvegicus (translated from human by orthology)

Regulation collected from pathway and interaction resources:
- Phosphorylation at Ser39 by Prkcd [SIGNOR; PMID 8647875]

Target: Fscn1
Identifier: P85845
Protein name: Fascin